One subsystem of Gut microbiome atlas model msp_0069, a genome-scale metabolic model of Bacteroides vulgatus (metagenomic species pangenome msp_0069): 16 reactions.
The model file names no subsystems; reactions are grouped by the subsystem or pathway that their identifiers have in BiGG, VMH, KEGG or MetaCyc, so a group may be only a fragment of its pathway.

1. GTP 7,8-8,9-dihydrolase, EC 3.5.4.16
   H2O + GTP → Formamidopyrimidine nucleoside triphosphate  (cytosol)

2. Formamidopyrimidine nucleoside triphosphate 7,8-8,9-dihydrolase, EC 3.5.4.16
   H2O + Formamidopyrimidine nucleoside triphosphate ⇌ Formate + H+ + 2,5-Diaminopyrimidine nucleoside triphosphate  (cytosol)

3. GTP 7,8-8,9-dihydrolase, EC 3.5.4.16, 6.-.-.-
   2,5-Diaminopyrimidine nucleoside triphosphate ⇌ 2,5-Diamino-6-(5'-triphosphoryl-3',4'-trihydroxy-2'-oxopentyl)- amino-4-oxopyrimidine  (cytosol)

4. 2-Amino-4-hydroxy-6-(erythro-1,2,3-trihydroxypropyl), EC 3.5.4.16
   2,5-Diamino-6-(5'-triphosphoryl-3',4'-trihydroxy-2'-oxopentyl)- amino-4-oxopyrimidine → H2O + 7,8-Dihydroneopterin 3'-triphosphate  (cytosol)

5. 2-Amino-4-hydroxy-6-(erythro-1,2,3-trihydroxypropyl), EC 4.2.3.12
   7,8-Dihydroneopterin 3'-triphosphate ⇌ H+ + Triphosphate + 6-Pyruvoyltetrahydropterin  (cytosol)

6. 2-Amino-4-hydroxy-6-(erythro-1,2,3-trihydroxypropyl), EC 3.1.3.1
   3 H2O + 7,8-Dihydroneopterin 3'-triphosphate → 3 Phosphate + 3 H+ + Dihydroneopterin  (cytosol)

7. 2-Amino-4-hydroxy-6-(D-erythro-1,2,3-trihydroxypropyl)-7,8-, EC 4.1.2.25
   Dihydroneopterin ⇌ Glycolaldehyde + 6-hydroxymethyl dihydropterin  (cytosol)

8. 2-Amino-4-hydroxy-6-hydroxymethyl-7,8-dihydropteridine:4-, EC 2.5.1.15
   ABEE + 6-hydroxymethyl dihydropterin → H2O + Dihydropteroate  (cytosol)

9. 7,8-dihydropteroate:L-glutamate ligase (ADP-forming), EC 6.3.2.12, 6.3.2.17
   ATP + L-Glutamate + Dihydropteroate → ADP + Phosphate + H+ + Dihydrofolate  (cytosol)

10. ATP:2-amino-4-hydroxy-6-hydroxymethyl-7,8-dihydropteridine, EC 2.7.6.3
   ATP + 6-hydroxymethyl dihydropterin → AMP + 2-Amino-4-hydroxy-6-hydroxymethyl-7-8-dihydropteridinediphosphate  (cytosol)

11. 2-Amino-4-hydroxy-6-hydroxymethyl-7,8-dihydropteridine-, EC 2.5.1.15
   ABEE + 2-Amino-4-hydroxy-6-hydroxymethyl-7-8-dihydropteridinediphosphate → PPi + Dihydropteroate  (cytosol)

12. chorismate:L-glutamine aminotransferase, EC 2.6.1.85
   L-Glutamine + Chorismate → L-Glutamate + ADC  (cytosol)

13. Tetrahydrofolate:L-glutamate gamma-ligase (ADP-forming), EC 6.3.2.17
   ATP + L-Glutamate + Tetrahydrofolate → ADP + Phosphate + H+ + THF-L-glutamate  (cytosol)

14. 4-amino-4-deoxychorismate pyruvate-lyase, EC 4.1.3.38
   ADC → Pyruvate + H+ + ABEE  (cytosol)

15. NADH:6,7-dihydropteridine oxidoreductase, EC 1.5.1.34
   NADH + H+ + Dihydrobiopterin → NAD + Tetrahydrobiopterin  (cytosol)

16. NADPH:6,7-dihydropteridine oxidoreductase, EC 1.5.1.34
   NADPH + H+ + Dihydrobiopterin → NADP + Tetrahydrobiopterin  (cytosol)

Subsystem: Folate biosynthesis